Peptidoglycan biosynthesis in Novosphingobium guangzhouense

Class: Cell wall biogenesis. Proteins placed by automatic annotation (unreviewed entries).

Member: D-alanine--D-alanine ligase (EC 6.3.2.4). Genes: ddl (A8V01_10585, A0A2K2FT14)
  2 D-alanine + ATP = D-alanyl-D-alanine + ADP + phosphate + H(+) [RHEA:11224]
Member: UDP-N-acetylmuramate dehydrogenase (EC 1.3.1.98). Genes: murB (A8V01_10575, A0A2K2FSZ7)
  UDP-N-acetyl-alpha-D-muramate + NADP(+) = UDP-N-acetyl-3-O-(1-carboxyvinyl)-alpha-D-glucosamine + NADPH + H(+) [RHEA:12248]
Member: glutamate racemase (EC 5.1.1.3). Genes: murI (A8V01_17195, A0A2K2G2P3)
  L-glutamate = D-glutamate [RHEA:12813]
Member: UDP-N-acetylmuramoyl-L-alanine--D-glutamate ligase (EC 6.3.2.9). Genes: murD (A8V01_10555, A0A2K2FSZ8)
  UDP-N-acetyl-alpha-D-muramoyl-L-alanine + D-glutamate + ATP = UDP-N-acetyl-alpha-D-muramoyl-L-alanyl-D-glutamate + ADP + phosphate + H(+) [RHEA:16429]
Member: UDP-N-acetylglucosamine 1-carboxyvinyltransferase (EC 2.5.1.7). Genes: murA (A8V01_11875, A0A2K2FSI1)
  phosphoenolpyruvate + UDP-N-acetyl-alpha-D-glucosamine = UDP-N-acetyl-3-O-(1-carboxyvinyl)-alpha-D-glucosamine + phosphate [RHEA:18681]
Member: UDP-N-acetylmuramate--L-alanine ligase (EC 6.3.2.8). Genes: murC (A8V01_10570, A0A2K2FSX8)
  UDP-N-acetyl-alpha-D-muramate + L-alanine + ATP = UDP-N-acetyl-alpha-D-muramoyl-L-alanine + ADP + phosphate + H(+) [RHEA:23372]
Member: UDP-N-acetylmuramoyl-L-alanyl-D-glutamate--2,6-diaminopimelate ligase (EC 6.3.2.13). Genes: murE (A8V01_10540, A0A2K2FSZ5)
  UDP-N-acetyl-alpha-D-muramoyl-L-alanyl-D-glutamate + meso-2,6-diaminopimelate + ATP = UDP-N-acetyl-alpha-D-muramoyl-L-alanyl-gamma-D-glutamyl-meso-2,6-diaminopimelate + ADP + phosphate + H(+) [RHEA:23676]
Member: peptidoglycan glycosyltransferase (EC 2.4.99.28). Genes: mtgA (A8V01_07990, A0A2K2FW13), A8V01_04115 (A0A2K2G1W0), A8V01_14045 (A0A2K2G4I7), mrdB (A8V01_12390, A0A2K2G539), A8V01_01135 (A0A2K2G797)
  [GlcNAc-(1->4)-Mur2Ac(oyl-L-Ala-gamma-D-Glu-L-Lys-D-Ala-D-Ala)](n)-di-trans,octa-cis-undecaprenyl diphosphate + beta-D-GlcNAc-(1->4)-Mur2Ac(oyl-L-Ala-gamma-D-Glu-L-Lys-D-Ala-D-Ala)-di-trans,octa-cis-undecaprenyl diphosphate = [GlcNAc-(1->4)-Mur2Ac(oyl-L-Ala-gamma-D-Glu-L-Lys-D-Ala-D-Ala)](n+1)-di-trans,octa-cis-undecaprenyl diphosphate + di-trans,octa-cis-undecaprenyl diphosphate + H(+) [RHEA:23708]
Member: UDP-N-acetylmuramoyl-tripeptide--D-alanyl-D-alanine ligase (EC 6.3.2.10). Genes: murF (A8V01_10545, A0A2K2FSY8)
  D-alanyl-D-alanine + UDP-N-acetyl-alpha-D-muramoyl-L-alanyl-gamma-D-glutamyl-meso-2,6-diaminopimelate + ATP = UDP-N-acetyl-alpha-D-muramoyl-L-alanyl-gamma-D-glutamyl-meso-2,6-diaminopimeloyl-D-alanyl-D-alanine + ADP + phosphate + H(+) [RHEA:28374]
Member: phospho-N-acetylmuramoyl-pentapeptide-transferase (EC 2.7.8.13). Genes: mraY (A8V01_10550, A0A2K2FSY2)
  UDP-N-acetyl-alpha-D-muramoyl-L-alanyl-gamma-D-glutamyl-meso-2,6-diaminopimeloyl-D-alanyl-D-alanine + di-trans,octa-cis-undecaprenyl phosphate = di-trans,octa-cis-undecaprenyl diphospho-N-acetyl-alpha-D-muramoyl-L-alanyl-D-glutamyl-meso-2,6-diaminopimeloyl-D-alanyl-D-alanine + UMP [RHEA:28386]
Member: undecaprenyldiphospho-muramoylpentapeptide beta-N-acetylglucosaminyltransferase (EC 2.4.1.227). Genes: murG (A8V01_10565, A0A2K2FSY6)
  di-trans,octa-cis-undecaprenyl diphospho-N-acetyl-alpha-D-muramoyl-L-alanyl-D-glutamyl-meso-2,6-diaminopimeloyl-D-alanyl-D-alanine + UDP-N-acetyl-alpha-D-glucosamine = di-trans,octa-cis-undecaprenyl diphospho-[N-acetyl-alpha-D-glucosaminyl-(1->4)]-N-acetyl-alpha-D-muramoyl-L-alanyl-D-glutamyl-meso-2,6-diaminopimeloyl-D-alanyl-D-alanine + UDP + H(+) [RHEA:31227]
Other members. Genes: A8V01_09195 (A0A2K2FUS6), murJ (A8V01_24380, A0A2K2FWR2), A8V01_05390 (A0A2K2FZ33), A8V01_19175 (A0A2K2G102), A8V01_18030 (A0A2K2G1E7), A8V01_18070 (A0A2K2G1G8), A8V01_15415 (A0A2K2G3Y0), A8V01_03000 (A0A2K2G6F0)
